L-leucine biosynthesis in Zygosaccharomyces rouxii

Class: Amino-acid biosynthesis. Proteins placed by automatic annotation (unreviewed entries).

Sub-pathway: L-leucine from 3-methyl-2-oxobutanoate
Step 2 of 4: 3-isopropylmalate dehydratase (EC 4.2.1.33). Genes: ZYRO0G10076g (C5E063)
  (2R,3S)-3-isopropylmalate = (2S)-2-isopropylmalate [RHEA:32287]
